Molybdopterin biosynthesis in Leucobacter chromiiresistens

Class: Cofactor biosynthesis. Proteins placed by automatic annotation (unreviewed entries).

Member: molybdopterin molybdotransferase (EC 2.10.1.1). Genes: NS354_08100 (A0A147EML4), NS354_03040 (A0A147EQZ2)
  adenylyl-molybdopterin + molybdate = Mo-molybdopterin + AMP + H(+) [RHEA:35047]
Member: GTP 3',8-cyclase (EC 4.1.99.22). Genes: moaA (NS354_03005, A0A147EQR8)
  GTP + AH2 + S-adenosyl-L-methionine = (8S)-3',8-cyclo-7,8-dihydroguanosine 5'-triphosphate + 5'-deoxyadenosine + L-methionine + A + H(+) [RHEA:49576]
Member: cyclic pyranopterin monophosphate synthase (EC 4.6.1.17). Genes: moaC (NS354_08095, A0A147EN17)
  (8S)-3',8-cyclo-7,8-dihydroguanosine 5'-triphosphate = cyclic pyranopterin phosphate + diphosphate [RHEA:49580]
Other members. Genes: NS354_08090 (A0A147EMY7)
